AMP biosynthesis via salvage pathway in Thermolongibacillus altinsuensis

Class: Purine metabolism. Proteins placed by automatic annotation (unreviewed entries).

Sub-pathway: AMP from ADP
Step 1 of 1: adenylate kinase (EC 2.7.4.3). Genes: adk (EDD69_11623, A0A4R1QBC7)
  AMP + ATP = 2 ADP [RHEA:12973]

Sub-pathway: AMP from adenine
Step 1 of 1: adenine phosphoribosyltransferase (EC 2.4.2.7). Genes: apt (EDD69_103217, A0A4R1QG84)
  AMP + diphosphate = 5-phospho-alpha-D-ribose 1-diphosphate + adenine [RHEA:16609]
